Organism: Trueperella pyogenes TP6375, genome GCF_000612055.1 (Actinomycetota); 4 of 5 orthologous groups of one pathway present.

- DeoD, Purine-nucleoside phosphorylase (COG0813; EC 2.4.2.1): CQ11_RS02840 (WP_024964436.1, 235 aa)
  (1) a purine D-ribonucleoside + phosphate = a purine nucleobase + alpha-D-ribose 1-phosphate. (2) a purine 2'-deoxy-D-ribonucleoside + phosphate = a purine nucleobase + 2-deoxy-alpha-D-ribose 1-phosphate
- XapA, Purine nucleoside phosphorylase (COG0005; EC 2.4.2.1): CQ11_RS03960 (WP_025296161.1, 271 aa)
  (1) a purine D-ribonucleoside + phosphate = a purine nucleobase + alpha-D-ribose 1-phosphate. (2) a purine 2'-deoxy-D-ribonucleoside + phosphate = a purine nucleobase + 2-deoxy-alpha-D-ribose 1-phosphate
- Apt, Adenine/guanine phosphoribosyltransferases (COG0503; EC 2.4.2.7): CQ11_RS00790 (WP_024964158.1, 184 aa)
  AMP + diphosphate = 5-phospho-alpha-D-ribose 1-diphosphate + adenine
- HptA, Hypoxanthine-guanine phosphoribosyltransferase (COG0634; EC 2.4.2.8): CQ11_RS09480 (WP_024964651.1, 185 aa)
  IMP + diphosphate = hypoxanthine + 5-phospho-alpha-D-ribose 1-diphosphate
Not found in this genome: Hpt1 (COG2236)

Pathway or system: Purine salvage.
